Mureine biosynthesis in Catenulispora acidiphila DSM 44928

Genome GCF_000024025.1 (Actinomycetota); 11 of 11 orthologous groups present.

- MurA, UDP-N-acetylglucosamine enolpyruvyl transferase (COG0766; EC 2.5.1.7): CACI_RS06065 (WP_012785442.1, 438 aa), CACI_RS07320 (WP_012785687.1, 450 aa)
  phosphoenolpyruvate + UDP-N-acetyl-alpha-D-glucosamine = UDP-N-acetyl-3-O-(1-carboxyvinyl)-alpha-D-glucosamine + phosphate
- MurB, UDP-N-acetylmuramate dehydrogenase (COG0812; 1.3.1.98): CACI_RS04450 (WP_083796037.1, 400 aa)
  UDP-N-acetyl-alpha-D-muramate + NADP(+) = UDP-N-acetyl-3-O-(1-carboxyvinyl)-alpha-D-glucosamine + NADPH + H(+)
- MurC, UDP-N-acetylmuramate-alanine ligase (COG0773; EC 6.3.2.8): CACI_RS30280 (WP_015794696.1, 469 aa)
  UDP-N-acetyl-alpha-D-muramate + L-alanine + ATP = UDP-N-acetyl-alpha-D-muramoyl-L-alanine + ADP + phosphate + H(+)
- MurD, UDP-N-acetylmuramoylalanine-D-glutamate ligase (COG0771; EC 6.3.2.9): CACI_RS30315 (WP_015794703.1, 494 aa)
  UDP-N-acetyl-alpha-D-muramoyl-L-alanine + D-glutamate + ATP = UDP-N-acetyl-alpha-D-muramoyl-L-alanyl-D-glutamate + ADP + phosphate + H(+)
- MurE, UDP-N-acetylmuramyl tripeptide synthase (COG0769; EC 6.3.2.13): CACI_RS08265 (WP_223297481.1, 548 aa)
  UDP-N-acetyl-alpha-D-muramoyl-L-alanyl-D-glutamate + meso-2,6-diaminopimelate + ATP = UDP-N-acetyl-alpha-D-muramoyl-L-alanyl-gamma-D-glutamyl-meso-2,6-diaminopimelate + ADP + phosphate + H(+)
- MurF, UDP-N-acetylmuramyl pentapeptide synthase (COG0770; EC 6.3.2.10): CACI_RS08270 (WP_012785873.1, 528 aa), CACI_RS28710 (WP_015794382.1, 447 aa)
  UDP-N-acetyl-alpha-D-muramoyl-L-alanyl-gamma-D-glutamyl-L-lysine + D-alanyl-D-alanine + ATP = UDP-N-acetyl-alpha-D-muramoyl-L-alanyl-gamma-D-glutamyl-L-lysyl-D-alanyl-D-alanine + ADP + phosphate + H(+)
- Rfe, UDP-N-acetylmuramyl pentapeptide phosphotransferase/UDP-N-acetylglucosamine-1-phosphate transferase (COG0472; EC 2.7.8.13): CACI_RS05995 (WP_012785428.1, 449 aa), CACI_RS06845 (WP_012785591.1, 353 aa), CACI_RS08275 (WP_012785874.1, 381 aa)
  UDP-N-acetyl-alpha-D-muramoyl-L-alanyl-gamma-D-glutamyl-L-lysyl-D-alanyl-D-alanine + di-trans,octa-cis-undecaprenyl phosphate = Mur2Ac(oyl-L-Ala-gamma-D-Glu-L-Lys-D-Ala-D-Ala)-di-trans,octa-cis-undecaprenyl diphosphate + UMP
- MurG, UDP-N-acetylglucosamine:LPS N-acetylglucosamine transferase (COG0707; EC 2.4.1.227): CACI_RS06230 (WP_012785475.1, 378 aa), CACI_RS30285 (WP_015794697.1, 477 aa), CACI_RS33045 (WP_015795245.1, 362 aa)
  Mur2Ac(oyl-L-Ala-gamma-D-Glu-L-Lys-D-Ala-D-Ala)-di-trans,octa-cis-undecaprenyl diphosphate + UDP-N-acetyl-alpha-D-glucosamine = beta-D-GlcNAc-(1->4)-Mur2Ac(oyl-L-Ala-gamma-D-Glu-L-Lys-D-Ala-D-Ala)-di-trans,octa-cis-undecaprenyl diphosphate + UDP + H(+)
- MurI, Glutamate racemase (COG0796; EC 5.1.1.3): CACI_RS37340 (WP_015796106.1, 295 aa)
  L-glutamate = D-glutamate
- DdlA, D-alanine-D-alanine ligase (COG1181; EC 6.3.2.4): CACI_RS28700 (WP_015794380.1, 346 aa), CACI_RS39730 (WP_223297382.1, 390 aa), CACI_RS44750 (WP_015797585.1, 315 aa)
  2 D-alanine + ATP = D-alanyl-D-alanine + ADP + phosphate + H(+)
- Alr, Alanine racemase (COG0787; EC 5.1.1.1): CACI_RS01700 (WP_012784589.1, 352 aa), CACI_RS04895 (WP_012785212.1, 397 aa)
  L-alanine = D-alanine
